# DNA damage response > nonhomologous end-joining (NHEJ) repair > KU-helicase-associated DNA exonuclease (WEX)

Organism: Dioscorea dumetorum
Source: MapMan bin assignment (PLAZA 5.0)

Genes assigned to this bin (2):
- DDU653G0013
- DDU407G0311

Identifier: 14.4.2
Parent bin: DNA damage response > nonhomologous end-joining (NHEJ) repair
